Type X secretion system in Ephemeroptericola cinctiostellae F02

Genome GCF_003339525.1 (Betaproteobacteria); 1 of 6 orthologous groups present.

- ZliS, Type X secretion system component, combines lysozyme-like N-acetylmuramidase GH108 and peptidoglycan hydrolase domains (COG3926): DTO96_RS11765 (WP_114563676.1, 164 aa)
Not found in this genome: ChiW (COG6077), ChiX (COG6078), ChiY (COG6079), ChiZ (COG6080), LydA (COG6081)
